L-arginine biosynthesis in Pyrobaculum islandicum DSM 4184

Class: Amino-acid biosynthesis. Proteins placed by automatic annotation (unreviewed entries).

Sub-pathway: carbamoyl phosphate from bicarbonate
Step 1 of 1: carbamoyl-phosphate synthase (glutamine-hydrolyzing) (EC 6.3.5.5). Genes: carA (Pisl_1183, A1RTR9)
  hydrogencarbonate + L-glutamine + 2 ATP + H2O = carbamoyl phosphate + L-glutamate + 2 ADP + phosphate + 2 H(+) [RHEA:18633]
  L-glutamine + H2O = L-glutamate + NH4(+) [RHEA:15889]
Step 1 of 1: carbamoyl-phosphate synthase (glutamine-hydrolyzing) (EC 6.3.5.5); carbamoyl-phosphate synthase (ammonia) (EC 6.3.4.16). Genes: carB (Pisl_1184, A1RTS0)
  hydrogencarbonate + L-glutamine + 2 ATP + H2O = carbamoyl phosphate + L-glutamate + 2 ADP + phosphate + 2 H(+) [RHEA:18633]
  hydrogencarbonate + NH4(+) + 2 ATP = carbamoyl phosphate + 2 ADP + phosphate + 2 H(+) [RHEA:18029]

Not placed at a step:
Member: [amino group carrier protein]-gamma-(L-lysyl)-L-glutamate aminotransferase (EC 2.6.1.118); [amino-group carrier protein]-gamma-(L-ornithyl)-L-glutamate aminotransferase (EC 2.6.1.124). Genes: lysJ (Pisl_1923, A1RVT8)
  [amino-group carrier protein]-C-terminal-gamma-(L-lysyl)-L-glutamate + 2-oxoglutarate = [amino-group carrier protein]-C-terminal-N-(1-carboxy-5-oxopentan-1-yl)-L-glutamine + L-glutamate [RHEA:41952]
  [amino-group carrier protein]-C-terminal-gamma-(L-ornithyl)-L-glutamate + 2-oxoglutarate = [amino-group carrier protein]-C-terminal-gamma-(L-glutamyl-5-semialdehyde)-L-glutamate + L-glutamate [RHEA:52672]
Member: [amino group carrier protein]-ornithine hydrolase (EC 3.5.1.132); [amino group carrier protein]-lysine hydrolase (EC 3.5.1.130). Genes: lysK (Pisl_1394, A1RUC2)
  [amino-group carrier protein]-C-terminal-gamma-(L-ornithyl)-L-glutamate + H2O = [amino-group carrier protein]-C-terminal-L-glutamate + L-ornithine [RHEA:52676]
  [amino-group carrier protein]-C-terminal-gamma-(L-lysyl)-L-glutamate + H2O = [amino-group carrier protein]-C-terminal-L-glutamate + L-lysine [RHEA:48684]
Other members. Genes: Pisl_0279 (A1RR76)
